10 > 3 > 1 > 5
Solanum tuberosum, MapMan bin assignment (Mercator4 v7, UniTato)

Identifier: 10.3.1.5
Parent bin: Phytohormone action > brassinosteroid > biosynthesis

Genes assigned to this bin (2):
- Soltu.DM.02G009130
- Soltu.DM.02G030630
